Organism: Vibrio qinghaiensis. Proteins placed by automatic annotation (unreviewed entries).

Sub-pathway: L-glutamate and succinate from L-arginine
Step 4 of 5: succinylglutamate-semialdehyde dehydrogenase (EC 1.2.1.71). Genes: astD (CCZ37_11570, A0A223N032)
  N-succinyl-L-glutamate 5-semialdehyde + NAD(+) + H2O = N-succinyl-L-glutamate + NADH + 2 H(+) [RHEA:10812]
Step 5 of 5: succinylglutamate desuccinylase (EC 3.5.1.96). Genes: astE (CCZ37_05400, A0A223MX10)
  N-succinyl-L-glutamate + H2O = L-glutamate + succinate [RHEA:15169]

Pathway: L-arginine degradation via AST pathway (amino-acid degradation) in Vibrio qinghaiensis.
